A KEGG organism pathway
Organism: Nocardioides renjunii (Prokaryotes > Bacteria > Actinomycetota > Nocardioides)
Derived from the reference map by orthology, which does not show that the pathway is active here.
Only part of this genome's gene assignments is listed here.

[Reaction sequence 1 (genes listed for only part of it)]
(1) Palmitoyl-CoA => trans-Hexadec-2-enoyl-CoA. Palmitoyl-CoA + FAD <=> trans-Hexadec-2-enoyl-CoA + FADH2 (R01279, EC 1.3.3.6). Catalysed by acyl-CoA oxidase: SHK17_02290.
(2) trans-Hexadec-2-enoyl-CoA <=> (S)-3-Hydroxyhexadecanoyl-CoA. (S)-3-Hydroxyhexadecanoyl-CoA <=> trans-Hexadec-2-enoyl-CoA + H2O (R04738, EC 4.2.1.17). Catalysed by 3-hydroxyacyl-CoA dehydrogenase / enoyl-CoA hydratase / 3-hydroxybutyryl-CoA epimerase: SHK17_20180.
(3) (S)-3-Hydroxyhexadecanoyl-CoA <=> 3-Oxopalmitoyl-CoA. (S)-3-Hydroxyhexadecanoyl-CoA + NAD+ <=> 3-Oxopalmitoyl-CoA + NADH + H+ (R04737, EC 1.1.1.35). Catalysed by 3-hydroxyacyl-CoA dehydrogenase / enoyl-CoA hydratase / 3-hydroxybutyryl-CoA epimerase: SHK17_20180.
(4) 3-Oxopalmitoyl-CoA <=> Tetradecanoyl-CoA + Acetyl-CoA. Reaction R03991.
(5) Tetradecanoyl-CoA => trans-Tetradec-2-enoyl-CoA. Tetradecanoyl-CoA + FAD <=> trans-Tetradec-2-enoyl-CoA + FADH2 (R03990, EC 1.3.3.6). Catalysed by acyl-CoA oxidase: SHK17_02290.
(6) trans-Tetradec-2-enoyl-CoA <=> (S)-3-Hydroxytetradecanoyl-CoA. (S)-3-Hydroxytetradecanoyl-CoA <=> trans-Tetradec-2-enoyl-CoA + H2O (R04740, EC 4.2.1.17). Catalysed by 3-hydroxyacyl-CoA dehydrogenase / enoyl-CoA hydratase / 3-hydroxybutyryl-CoA epimerase: SHK17_20180.
(7) (S)-3-Hydroxytetradecanoyl-CoA <=> 3-Oxotetradecanoyl-CoA. (S)-3-Hydroxytetradecanoyl-CoA + NAD+ <=> 3-Oxotetradecanoyl-CoA + NADH (R04739, EC 1.1.1.35). Catalysed by 3-hydroxyacyl-CoA dehydrogenase / enoyl-CoA hydratase / 3-hydroxybutyryl-CoA epimerase: SHK17_20180.
(8) 3-Oxotetradecanoyl-CoA <=> Lauroyl-CoA + Acetyl-CoA. Reaction R03858.
(9) Lauroyl-CoA => 2-trans-Dodecenoyl-CoA. Lauroyl-CoA + FAD <=> 2-trans-Dodecenoyl-CoA + FADH2 (R03857, EC 1.3.3.6). Catalysed by acyl-CoA oxidase: SHK17_02290.
(10) 2-trans-Dodecenoyl-CoA <=> (S)-3-Hydroxydodecanoyl-CoA. (S)-3-Hydroxydodecanoyl-CoA <=> 2-trans-Dodecenoyl-CoA + H2O (R04170, EC 4.2.1.17). Catalysed by 3-hydroxyacyl-CoA dehydrogenase / enoyl-CoA hydratase / 3-hydroxybutyryl-CoA epimerase: SHK17_20180.
(11) (S)-3-Hydroxydodecanoyl-CoA <=> 3-Oxododecanoyl-CoA. (S)-3-Hydroxydodecanoyl-CoA + NAD+ <=> 3-Oxododecanoyl-CoA + NADH + H+ (R04741, EC 1.1.1.35). Catalysed by 3-hydroxyacyl-CoA dehydrogenase / enoyl-CoA hydratase / 3-hydroxybutyryl-CoA epimerase: SHK17_20180.
(12) 3-Oxododecanoyl-CoA <=> Decanoyl-CoA + Acetyl-CoA. Reaction R04742.
(13) Decanoyl-CoA => trans-Dec-2-enoyl-CoA. Decanoyl-CoA + FAD <=> trans-Dec-2-enoyl-CoA + FADH2 (R04754, EC 1.3.3.6). Catalysed by acyl-CoA oxidase: SHK17_02290.
(14) trans-Dec-2-enoyl-CoA <=> (S)-Hydroxydecanoyl-CoA. (S)-Hydroxydecanoyl-CoA <=> trans-Dec-2-enoyl-CoA + H2O (R04744, EC 4.2.1.17). Catalysed by 3-hydroxyacyl-CoA dehydrogenase / enoyl-CoA hydratase / 3-hydroxybutyryl-CoA epimerase: SHK17_20180.
(15) (S)-Hydroxydecanoyl-CoA <=> 3-Oxodecanoyl-CoA. Reaction R04743.
(16) 3-Oxodecanoyl-CoA <=> Octanoyl-CoA + Acetyl-CoA. Reaction R03778.
(17) Octanoyl-CoA => trans-Oct-2-enoyl-CoA. Octanoyl-CoA + FAD <=> trans-Oct-2-enoyl-CoA + FADH2 (R03777, EC 1.3.3.6). Catalysed by acyl-CoA oxidase: SHK17_02290.
(18) trans-Oct-2-enoyl-CoA <=> (S)-3-Hydroxyoctanoyl-CoA. (S)-3-Hydroxyoctanoyl-CoA <=> trans-Oct-2-enoyl-CoA + H2O (R04746, EC 4.2.1.17). Catalysed by 3-hydroxyacyl-CoA dehydrogenase / enoyl-CoA hydratase / 3-hydroxybutyryl-CoA epimerase: SHK17_20180.
(19) (S)-3-Hydroxyoctanoyl-CoA <=> 3-Oxooctanoyl-CoA. (S)-3-Hydroxyoctanoyl-CoA + NAD+ <=> 3-Oxooctanoyl-CoA + NADH + H+ (R04745, EC 1.1.1.35). Catalysed by 3-hydroxyacyl-CoA dehydrogenase / enoyl-CoA hydratase / 3-hydroxybutyryl-CoA epimerase: SHK17_20180.
(20) 3-Oxooctanoyl-CoA <=> Hexanoyl-CoA + Acetyl-CoA. Reaction R04747.
(21) Hexanoyl-CoA => trans-Hex-2-enoyl-CoA. Hexanoyl-CoA + FAD <=> trans-Hex-2-enoyl-CoA + FADH2 (R04751, EC 1.3.3.6). Catalysed by acyl-CoA oxidase: SHK17_02290.
(22) trans-Hex-2-enoyl-CoA <=> (S)-Hydroxyhexanoyl-CoA. (S)-Hydroxyhexanoyl-CoA <=> trans-Hex-2-enoyl-CoA + H2O (R04749, EC 4.2.1.17). Catalysed by 3-hydroxyacyl-CoA dehydrogenase / enoyl-CoA hydratase / 3-hydroxybutyryl-CoA epimerase: SHK17_20180.
(23) (S)-Hydroxyhexanoyl-CoA <=> 3-Oxohexanoyl-CoA. (S)-Hydroxyhexanoyl-CoA + NAD+ <=> 3-Oxohexanoyl-CoA + NADH + H+ (R04748, EC 1.1.1.35). Catalysed by 3-hydroxyacyl-CoA dehydrogenase / enoyl-CoA hydratase / 3-hydroxybutyryl-CoA epimerase: SHK17_20180.
(24) 3-Oxohexanoyl-CoA <=> Butanoyl-CoA + Acetyl-CoA. Acetyl-CoA + Butanoyl-CoA <=> CoA + 3-Oxohexanoyl-CoA (R01177, EC 2.3.1.9). Catalysed by acetyl-CoA C-acetyltransferase: SHK17_09640, SHK17_20185.
(25) Butanoyl-CoA => Crotonoyl-CoA. Butanoyl-CoA + FAD <=> FADH2 + Crotonoyl-CoA (R01175, EC 1.3.3.6). Catalysed by acyl-CoA oxidase: SHK17_02290.
(26) Crotonoyl-CoA <=> (S)-3-Hydroxybutanoyl-CoA. (S)-3-Hydroxybutanoyl-CoA <=> Crotonoyl-CoA + H2O (R03026, EC 4.2.1.17). Catalysed by 3-hydroxyacyl-CoA dehydrogenase / enoyl-CoA hydratase / 3-hydroxybutyryl-CoA epimerase: SHK17_20180.
(27) (S)-3-Hydroxybutanoyl-CoA <=> Acetoacetyl-CoA. (S)-3-Hydroxybutanoyl-CoA + NAD+ <=> Acetoacetyl-CoA + NADH + H+ (R01975, EC 1.1.1.35). Catalysed by 3-hydroxyacyl-CoA dehydrogenase / enoyl-CoA hydratase / 3-hydroxybutyryl-CoA epimerase: SHK17_20180.
(28) Acetoacetyl-CoA <=> Acetyl-CoA. 2 Acetyl-CoA <=> CoA + Acetoacetyl-CoA (R00238, EC 2.3.1.9). Catalysed by acetyl-CoA C-acetyltransferase: SHK17_09640, SHK17_20185.

[Further reactions]
  (S)-3-Hydroxybutanoyl-CoA <=> (R)-3-Hydroxybutanoyl-CoA (R03276, EC 5.1.2.3). Catalysed by 3-hydroxyacyl-CoA dehydrogenase / enoyl-CoA hydratase / 3-hydroxybutyryl-CoA epimerase: SHK17_20180.

This pathway is Fatty acid degradation - Nocardioides renjunii.
KEGG pathway nrn00071
Class: Metabolism > Lipid metabolism

[Modules complete in this genome]
  beta-Oxidation (M00087)
